Cell cycle organisation > mitosis and meiosis > chromosome segregation > kinetochore proteins > NDC80 outer kinetochore complex > component NUF2
Oropetium thomaeum, MapMan bin assignment (PLAZA 5.0)

Identifier: 13.3.2.3.2.2
Parent bin: Cell cycle organisation > mitosis and meiosis > chromosome segregation > kinetochore proteins > NDC80 outer kinetochore complex

Genes assigned to this bin (1):
- Ot_Chr4_gn35402
